Organism: Fodinibius salinus. Proteins placed by automatic annotation (unreviewed entries).

Member: apolipoprotein N-acyltransferase (EC 2.3.1.269). Genes: lnt (LX73_0240, A0A5D3YL85)
  N-terminal S-1,2-diacyl-sn-glyceryl-L-cysteinyl-[lipoprotein] + a glycerophospholipid = N-acyl-S-1,2-diacyl-sn-glyceryl-L-cysteinyl-[lipoprotein] + a 2-acyl-sn-glycero-3-phospholipid + H(+) [RHEA:48228]

Pathway: lipoprotein biosynthesis (N-acyl transfer) (protein modification) in Fodinibius salinus.
